Organism: Halopiger xanaduensis SH-6. Proteins placed by automatic annotation (unreviewed entries).

Member: glucuronate isomerase (EC 5.3.1.12). Genes: Halxa_3777 (F8DCC6)
  D-glucuronate = D-fructuronate [RHEA:13049]

Pathway: pentose and glucuronate interconversion (carbohydrate metabolism) in Halopiger xanaduensis SH-6.
